Pathway: DNA replication - Roseobacter fucihabitans
KEGG pathway rfu03030
Organism: Roseobacter fucihabitans (Prokaryotes > Bacteria > Alphaproteobacteria > Roseobacter)
The steps and any description are KEGG's general ones. This genome's genes are matched to them by orthology.
Class: Genetic Information Processing > Replication and repair

Genes
  dnaQ (ROLI_043960): (GenBank) DNA polymerase III subunit epsilon [K02342; EC 2.7.7.7]
  dnaE1 (ROLI_033750): (GenBank) DNA polymerase III subunit alpha [K02337; EC 2.7.7.7]
  ROLI_037230: hypothetical protein [K02343; EC 2.7.7.7]
  ROLI_010290: hypothetical protein [K02341; EC 2.7.7.7]
  ROLI_037480: hypothetical protein [K02340; EC 2.7.7.7]
  ROLI_019520: hypothetical protein [K02339; EC 2.7.7.7]
  dnaN (ROLI_000020): (GenBank) Beta sliding clamp [K02338; EC 2.7.7.7]
  dnaB (ROLI_018250): (GenBank) Replicative DNA helicase [K02314; EC 5.6.2.3]
  dnaG (ROLI_024870): (GenBank) DNA primase [K02316; EC 2.7.7.101]
  ssb (ROLI_023510): (GenBank) Single-stranded DNA-binding protein [K03111]
  rnhA (ROLI_004660): (GenBank) Ribonuclease HI [K03469; EC 3.1.26.4]
  rnhB (ROLI_037700): (GenBank) Ribonuclease HII [K03470; EC 3.1.26.4]
  polA (ROLI_042910): (GenBank) DNA polymerase I [K02335; EC 2.7.7.7]
  ligA (ROLI_023280): (GenBank) DNA ligase [K01972; EC 6.5.1.2]
